A KEGG organism pathway
Organism: Mycolicibacterium austroafricanum (Prokaryotes > Bacteria > Actinomycetota > Mycolicibacterium)
Projected from a reference pathway through KEGG orthologs, so not all of it need apply to this organism.
Only part of this genome's gene assignments is listed here.

## Reaction sequence 1
1) D-Glucose 1-phosphate => dTDP-glucose. dTTP + D-Glucose 1-phosphate <=> Diphosphate + dTDP-glucose (R02328, EC 2.7.7.24). Catalysed by glucose-1-phosphate thymidylyltransferase: rfbA (JN090_01905).
2) dTDP-glucose => dTDP-4-oxo-6-deoxy-D-glucose. dTDP-glucose <=> dTDP-4-oxo-6-deoxy-D-glucose + H2O (R06513, EC 4.2.1.46). Catalysed by dTDP-glucose 4,6-dehydratase: rfbB (JN090_05575).
3) dTDP-4-oxo-6-deoxy-D-glucose <=> dTDP-4-dehydro-beta-L-rhamnose (R06514, EC 5.1.3.13). Catalysed by dTDP-4-dehydrorhamnose 3,5-epimerase: rfbC (JN090_18880).
4) dTDP-4-dehydro-beta-L-rhamnose => dTDP-L-rhamnose. dTDP-L-rhamnose + NADP+ <=> dTDP-4-dehydro-beta-L-rhamnose + NADPH + H+ (R02777, EC 1.1.1.133). Catalysed by dTDP-4-dehydrorhamnose reductase: rfbD (JN090_07535).

## Further reactions
D-Glucose 1-phosphate <=> D-Glucose 6-phosphate (R08639, EC 5.4.2.2). Catalysed by phosphoglucomutase: JN090_08700.
myo-Inositol => 2,4,6/3,5-Pentahydroxycyclohexanone. myo-Inositol + NAD+ <=> 2,4,6/3,5-Pentahydroxycyclohexanone + NADH + H+ (R01183, EC 1.1.1.18). Catalysed by myo-inositol 2-dehydrogenase / D-chiro-inositol 1-dehydrogenase: JN090_19575.
D-Glucose => D-Glucose 6-phosphate. ATP + D-Glucose <=> ADP + D-Glucose 6-phosphate (R00299, EC 2.7.1.2). Catalysed by glucokinase: JN090_05000.

The pathway described above: Streptomycin biosynthesis - Mycolicibacterium austroafricanum
KEGG pathway maus00521
Class: Metabolism > Biosynthesis of other secondary metabolites

## Modules complete in this genome
dTDP-L-Rha biosynthesis, Glc-1P => dTDP-L-Rha (M00793)
